Transferases: transferring alkyl or aryl groups, other than methyl groups (EC 2.5) in the metabolic network seed_Seed158879_1 of Staphylococcus aureus (strain N315)

- porphobilinogen:(4-[2-carboxyethyl]-3-[carboxymethyl]pyrrol-2-yl)methyltransferase (hydrolysing) (rxn00060): 4 porphobilinogen + H2O => hydroxymethylbilane + 4 NH4(+) [cytoplasm]. Genes: peg.1544. EC 2.5.1.61
- Phosphoenolpyruvate:3-phosphoshikimate 5-O-(1-carboxyvinyl)-transferase (rxn02476): 3-phosphoshikimate + phosphoenolpyruvate <=> 5-O-(1-carboxyvinyl)-3-phosphoshikimate + phosphate [cytoplasm]. Genes: peg.1340. EC 2.5.1.19
- O-Succinyl-L-homoserine succinate-lyase (deaminating; 2-oxobutanoate-forming) (rxn00740): O-succinyl-L-homoserine + H2O => 2-oxobutanoate + H(+) + succinate + NH4(+) [cytoplasm]. Genes: peg.354. EC 2.5.1.48
- R05611 (rxn12008): all-trans-heptaprenyl diphosphate + isopentenyl diphosphate => diphosphate + all-trans-octaprenyl diphosphate [cytoplasm]. EC 2.5.1.-
- R06858 (rxn04673): 1,4-dihydroxy-2-naphthoate + phytyl diphosphate => diphosphate + CO2 + demethylphylloquinone [cytoplasm]. Genes: peg.922. EC 2.5.1.-
- O-Acetyl-L-homoserine succinate-lyase (adding cysteine) (rxn02302): D-cystathionine + H(+) + acetate <=> O-acetyl-L-homoserine + L-cysteine [cytoplasm]. Genes: peg.354. EC 2.5.1.48
- 2-amino-4-hydroxy-6-hydroxymethyl-7,8-dihydropteridine:4-aminobenzoate 2-amino-4-hydroxydihydropteridine-6-methenyltransferase (rxn02200): 4-aminobenzoate + 6-hydroxymethyl-7,8-dihydropterin <=> 7,8-dihydropteroate + H2O [cytoplasm]. Genes: peg.485. EC 2.5.1.15
- geranylgeranyl-diphosphate:isopentenyl-diphosphate transtransferase (rxn05287): (2E,6E,10E)-geranylgeranyl diphosphate + isopentenyl diphosphate => diphosphate + (2E,6E,10E,14E)-geranylfarnesyl diphosphate [cytoplasm]. Genes: peg.1346. EC 2.5.1.81
- R05612 (rxn03891): all-trans-hexaprenyl diphosphate + isopentenyl diphosphate => diphosphate + all-trans-heptaprenyl diphosphate [cytoplasm]. Genes: peg.1346. EC 2.5.1.30
- R05613 (rxn03892): (2E,6E,10E,14E)-geranylfarnesyl diphosphate + isopentenyl diphosphate => diphosphate + all-trans-hexaprenyl diphosphate [cytoplasm]. Genes: peg.1346. EC 2.5.1.-, 2.5.1.33
- R02508 (rxn01816): D-cystathionine + H(+) + succinate <=> L-cysteine + O-succinyl-L-homoserine [cytoplasm]. Genes: peg.354. EC 2.5.1.48
- 2-amino-4-hydroxy-6-hydroxymethyl-7,8-dihydropteridine-diphosphate:4-aminobenzoate 2-amino-4-hydroxydihydropteridine-6-methenyltransferase (rxn02201): 4-aminobenzoate + (7,8-dihydropterin-6-yl)methyl diphosphate => diphosphate + 7,8-dihydropteroate [cytoplasm]. Genes: peg.485. EC 2.5.1.15
- O3-acetyl-L-serine:thiosulfate 2-amino-2-carboxyethyltransferase (reducing, L-cysteine-forming) (rxn05733): thiosulfate + O-acetyl-L-serine + Thioredoxin <=> acetate + sulfite + trdox + L-cysteine [cytoplasm]. Genes: peg.484. EC 2.5.1.47, 2.5.1.49
- 2-methyl-4-amino-5-hydroxymethylpyrimidine-diphosphate:4-methyl-5-(2-phosphoethyl)-thiazole 2-methyl-4-aminopyridine-5-methenyltransferase (rxn02305): 4-amino-2-methyl-5-(diphosphooxymethyl)pyrimidine + H(+) + 4-methyl-5-(2-phosphooxyethyl)-thiazole <=> diphosphate + thiamine phosphate [cytoplasm]. Genes: peg.1961. EC 2.5.1.3
- S-adenosylmethioninamine:putrescine 3-aminopropyltransferase (rxn01406): S-methyl-5'-thioadenosine + spermidine + H(+) <=> S-adenosyl 3-(methylsulfanyl)propylamine + putrescine [cytoplasm]. EC 2.5.1.16
- (2E,6E)-farnesyl-diphosphate:isopentenyl-diphosphate cistransferase (adding 8 isopentenyl units) (rxn04308): (2Z,6E,10E)-geranylgeranyl diphosphate + 7 isopentenyl diphosphate => 7 diphosphate + di-trans,octa-cis-undecaprenyl diphosphate [cytoplasm]. Genes: peg.1138. EC 2.5.1.31
- glycerone phosphate:iminosuccinate alkyltransferase (cyclizing) (rxn02988): Iminoaspartate + dihydroxyacetone phosphate => H(+) + quinolinate + phosphate + 2 H2O [cytoplasm]. EC 2.5.1.72
- Heme O synthase, mitochondrial (rxn08707): diphosphate + Fe(II)-heme o <=> (2E,6E)-farnesyl diphosphate + heme b + 2 H(+) + H2O [cytoplasm]. Genes: peg.996. EC 2.5.1.141
- Phosphoenolpyruvate:UDP-N-acetyl-D-glucosamine 1-carboxyvinyl-transferase (rxn00461): UDP-N-acetyl-alpha-D-glucosamine + phosphoenolpyruvate <=> UDP-N-acetyl-3-O-(1-carboxyvinyl)-alpha-D-glucosamine + phosphate [cytoplasm]. Genes: peg.1993 or peg.1969. EC 2.5.1.7
- trans,trans-Farnesyl-diphosphate:isopentenyl-diphosphate farnesyltranstransferase (rxn01486): (2E,6E)-farnesyl diphosphate + isopentenyl diphosphate => diphosphate + (2E,6E,10E)-geranylgeranyl diphosphate [cytoplasm]. Genes: peg.1346. EC 2.5.1.29
- ATP:L-methionine S-adenosyltransferase (rxn00126): ATP + L-methionine + H2O => diphosphate + S-adenosyl-L-methionine + phosphate [cytoplasm]. Genes: peg.1659. EC 2.5.1.6
- 5-amino-6-(D-ribitylamino)uracil butanedionetransferase (rxn03080): 6,7-dimethyl-8-(1-D-ribityl)lumazine + H(+) + phosphate + 2 H2O <=> 1-deoxy-L-glycero-tetrulose 4-phosphate + 4--1-D-Ribitylamino-5-aminouracil [cytoplasm]. Genes: peg.1637. EC 2.5.1.78
- Geranyl-diphosphate:isopentenyl-diphosphate geranyltrans-transferase (rxn01466): (2E)-geranyl diphosphate + isopentenyl diphosphate => diphosphate + (2E,6E)-farnesyl diphosphate [cytoplasm]. Genes: peg.1397. EC 2.5.1.10
- Farnesyl diphosphate:Isopentenyl diphosphate farnesyl cistransferase (rxn03843): (2E,6E)-farnesyl diphosphate + isopentenyl diphosphate => (2Z,6E,10E)-geranylgeranyl diphosphate + diphosphate [cytoplasm]. Genes: peg.1138. EC 2.5.1, 2.5.1.-
- 6,7-Dimethyl-8-(1-D-ribityl)lumazine:6,7-dimethyl-8-(1-D-ribityl)lumazine 2,3-butanediyltransferase (rxn00048): 2 6,7-dimethyl-8-(1-D-ribityl)lumazine + H(+) => 4--1-D-Ribitylamino-5-aminouracil + riboflavin [cytoplasm]. Genes: peg.1639. EC 2.5.1.9
- 1,4-dihydroxy-2-naphthoate octaprenyltransferase (rxn08333): all-trans-octaprenyl diphosphate + H(+) + 1,4-dihydroxy-2-naphthoate => diphosphate + CO2 + 2-demethylmenaquinol-8 [cytoplasm]. Genes: peg.922. EC 2.5.1.74
- O3-acetyl-L-serine:hydrogen-sulfide 2-amino-2-carboxyethyltransferase (rxn00649): hydrogen sulfide + O-acetyl-L-serine => acetate + L-cysteine [cytoplasm]. Genes: peg.484. EC 2.5.1.47
- Phosphoenolpyruvate:D-erythrose-4-phosphate C-(1-carboxyvinyl)transferase (phosphate hydrolysing, 2-carboxy-2-oxoethyl-forming) (rxn01332): D-erythrose 4-phosphate + phosphoenolpyruvate + H2O => 7-phospho-2-dehydro-3-deoxy-D-arabino-heptonate + phosphate [cytoplasm]. Genes: peg.1609. EC 2.5.1.54
- GPPSYN-RXN (rxn01213): dimethylallyl diphosphate + isopentenyl diphosphate => (2E)-geranyl diphosphate + diphosphate [cytoplasm]. Genes: peg.1397. EC 2.5.1.10, 2.5.1.1, 2.5.1.29
